EMBL GEMs Marinimicrobium agarilyticum DSM 16975: PHAs Metabolism
Organism: Marinimicrobium agarilyticum DSM 16975
10 reactions and 1 gene.
The model file names no subsystems; reactions are grouped by the subsystem or pathway that their identifiers have in BiGG, VMH, KEGG or MetaCyc, so a group may be only a fragment of its pathway.

1. 3 Hydroxyacyl ACPCoA Transacylase (3HAACOAT100)
   (R)-3-Hydroxydecanoyl-[acyl-carrier protein] + CoA <-> Acyl carrier protein + (R)-Hydroxydecanoyl-CoA  (cytosol)

2. 3 Hydroxyacyl ACPCoA Transacylase (3HAACOAT120)
   (R)-3-Hydroxydodecanoyl-[acyl-carrier protein] + CoA <-> Acyl carrier protein + (R)-3-Hydroxydodecanoyl-CoA  (cytosol)

3. 3 Hydroxyacyl ACPCoA Transacylase (3HAACOAT140)
   (R)-3-Hydroxytetradecanoyl-[acyl-carrier protein] + CoA <-> Acyl carrier protein + (R)-3-hydroxytetradecanoyl-coa  (cytosol)

4. 3 Hydroxyacyl ACPCoA Transacylase (3HAACOAT60)
   (R)-3-Hydroxyhexanoyl-[acyl-carrier protein] + CoA <-> Acyl carrier protein + (R)-Hydroxyhexanoyl-CoA  (cytosol)

5. 3 Hydroxyacyl ACPCoA Transacylase (3HAACOAT80)
   (R)-3-Hydroxyoctanoyl-[acyl-carrier protein] + CoA <-> Acyl carrier protein + (R)-Hydroxyoctanoyl-CoA  (cytosol)

6. 3R  3 Hydroxyacyl CoANADP oxidoreductase (RHACOAR80), EC 1.1.1.36
   3-Oxooctanoyl-CoA + H+ + NADPH <-> NADP+ + (R)-Hydroxyoctanoyl-CoA  (cytosol)
   Genes: WP_027331015.1

7. 3R  3 Hydroxyacyl CoANADP oxidoreductase (RHACOAR60), EC 1.1.1.36
   3-Oxohexanoyl-CoA + H+ + NADPH <-> NADP+ + (R)-Hydroxyhexanoyl-CoA  (cytosol)
   Genes: WP_027331015.1

8. 3R  3 Hydroxyacyl CoANADP oxidoreductase (RHACOAR140), EC 1.1.1.36
   3-Oxotetradecanoyl-CoA + H+ + NADPH <-> NADP+ + (R)-3-hydroxytetradecanoyl-coa  (cytosol)
   Genes: WP_027331015.1

9. R  Hydroxyacyl CoANADP oxidoreductase (RHACOAR120)
   3-Oxododecanoyl-CoA + H+ + NADPH <-> NADP+ + (R)-3-Hydroxydodecanoyl-CoA  (cytosol)
   Genes: WP_027331015.1

10. 3R  3 Hydroxyacyl CoANADP oxidoreductase (RHACOAR100), EC 1.1.1.36
   3-Oxodecanoyl-CoA + H+ + NADPH <-> NADP+ + (R)-Hydroxydecanoyl-CoA  (cytosol)
   Genes: WP_027331015.1